Pdpk1
Organism: Mus musculus (translated from human by orthology)
Modification: phosphorylation
Protein name: 3-phosphoinositide-dependent protein kinase 1

Substrates and sites (the sources may list a subunit or partner of the modifying enzyme):
- Ahcyl1: Ser68 [SIGNOR; PMID 17635105]
- Akt1: Thr308 [HPRD, KEA, NCI-PID, PhosphoSite, REACH, RLIMS-P, SIGNOR, Sparser, dbPTM, phosphoELM; PMID 10226025, 9368760, 10833263, 11278835, 11445557, 12149249, 14500673, 9868760, 10570282, 10601311, 10679787, 11134526, 11136732, 11241670, 11369519, 11384738, 11809791, 12167717, 12242303, 12538620, 12750173, 12808134, 14666721, 15550174, 15718470, 16033886, 16787925, 16798838, 18596232, 19401591, 19844585, 19951971, 20041157, 20153221, 20161206, 20163786, 20361045, 21798082, 22272775, 24169049, 24950409, 25582703, 26937223, 29562639, 30930055, 32075106, 33544134, 33815613, 34419139, 35013342, 7637810, 9094314, 18456494, 20333297, 20481595, 8978681, 9512493]; Ser473 [HPRD, KEA, NCI-PID, PhosphoSite, REACH, SIGNOR, Sparser, phosphoELM; PMID 10226025, 11278835, 11313365, 11445557, 12149249, 12176337, 14500673, 9736715, 11241670, 11369519, 11809791, 12538620, 14666721, 16787925, 22272775, 31988283, 34419139, 9094314]
- Akt2: Thr309 [HPRD, KEA, NCI-PID, PhosphoSite, REACH, RLIMS-P, Reactome, SIGNOR, Sparser, dbPTM, phosphoELM; PMID 12048203, 9374542, 9512493, 10679787, 11134526, 15191648, 15743829, 24169049, 26491696, 26937223, 28589878, 34419139, 12434148, 15890450, 20059950]; Ser474 [HPRD, KEA, REACH, Reactome, SIGNOR; PMID 12048203, 9374542, 10822383, 15743829, 34419139]
- Akt3: Thr305 [HPRD, KEA, NCI-PID, PhosphoSite, REACH, SIGNOR, dbPTM, phosphoELM; PMID 12162751, 9512493, 34419139]
- Epas1: Thr324 [PhosphoSite]
- Ikbkb: Ser181 [REACH, SIGNOR; PMID 29312296, 16207722]
- Itgb3: Thr778 [HPRD, KEA, PhosphoSite, Reactome, SIGNOR, dbPTM, phosphoELM; PMID 10896934, 18578522]
- Map2k1: Ser222 [KEA, PhosphoSite, REACH, RLIMS-P, SIGNOR, phosphoELM; PMID 15175348, 15466476, 7624324, 7731720, 8039496, 8131746, 8157000, 8394352, 8621729, 94178255]
- Map2k2: Ser226 [KEA, PhosphoSite, SIGNOR, phosphoELM; PMID 15175348, 15466476]
- Map3k5: Thr845 [KEA, PhosphoSite, phosphoELM; PMID 11920685, 15755722]; Ser973 [PhosphoSite]
- Mapt: Ser35 [dbPTM]; Thr112 [dbPTM]; Thr467 [dbPTM]; Thr473 [dbPTM]; Ser490 [PhosphoSite, REACH, SIGNOR, Sparser, dbPTM; PMID 16923168, 32019603, 32255788]; Ser491 [PhosphoSite, REACH, SIGNOR, Sparser, dbPTM; PMID 16923168, 32019603, 19413330, 19451179]; Thr497 [dbPTM; PMID 14761950, 19413330, 19451179]; Thr504 [dbPTM; PMID 18220336, 18599021, 19451179]; Thr509 [dbPTM; PMID 16443603, 18220336, 19451179]; Ser527 [dbPTM; PMID 16443603, 17287340]; Ser688 [dbPTM; PMID 14761950, 15822905, 16443603, 19451179, 19690332, 21327254]; Ser696 [dbPTM; PMID 14761950, 15822905, 18220336, 19413330, 19451179, 19690332, 21327254]; Ser714 [PhosphoSite, REACH, SIGNOR, Sparser, dbPTM; PMID 16923168, 24808823, 32019603, 32255788, 16443603, 19451179]
- Pak1: Thr423 [HPRD, KEA, PhosphoSite, REACH, RLIMS-P, SIGNOR, Sparser, dbPTM, phosphoELM; PMID 10995762, 11134074, 21209852, 21726627, 22153498, 23885116, 25335797, 26009991, 26238471, 10551809]
- Pdha1: Ser232 [KEA, PhosphoSite, Sparser; PMID 11486000, 12676647, 15302935, 17081983, 82003483, 32105074]; Ser293 [KEA, PhosphoSite, REACH, Sparser; PMID 11485553, 11486000, 12676647, 15302935, 16436377, 17081983, 82003483, 23376776, 32105074]; Ser300 [KEA, PhosphoSite, Sparser; PMID 11485553, 11486000, 12676647, 15302935, 16436377, 17081983, 82003483, 32105074]
- Pdpk1: Ser25 [KEA, PhosphoSite, SIGNOR, phosphoELM; PMID 10455013]; Thr33 [HPRD, KEA; PMID 11481331]; Ser244 [HPRD, KEA, PhosphoSite, REACH, RLIMS-P, SIGNOR, phosphoELM; PMID 10455013, 15144186, 18452278, 18669648, 18691976, 19413330, 19415658, 19651622, 19664994, 19664995, 20058876, 20068231, 20166139, 20230923, 15302935, 11481331, 12177059, 18401441, 19262695, 24039447, 25384981, 26241960, 26528756, 26553931, 27636107, 28152304, 28785068]; Ser266 [KEA; PMID 10455013]; Ser393 [KEA, PhosphoSite, SIGNOR, phosphoELM; PMID 10455013]; Ser396 [KEA, PhosphoSite, SIGNOR, phosphoELM; PMID 10455013]; Ser399 [KEA, PhosphoSite, SIGNOR, phosphoELM; PMID 10455013]; Ser411 [KEA, PhosphoSite, SIGNOR, phosphoELM; PMID 10455013]; Ser413 [SIGNOR; PMID 10455013]; Thr516 [HPRD, KEA, PhosphoSite, RLIMS-P, phosphoELM; PMID 11481331, 19122654, 16780920]
- Pgk1: Thr243 [PhosphoSite, REACH, SIGNOR, Sparser; PMID 30029001, 33144083]
- Pip5k1c: Ser448 [PhosphoSite]
- Pkn1: Ser777 [PhosphoSite]; Thr778 [HPRD, KEA, PhosphoSite, SIGNOR, dbPTM, phosphoELM; PMID 10753910, 10792047, 18669648]; Thr781 [HPRD, KEA; PMID 10792047, 18669648, 10753910]
- Pkn2: Thr815 [HPRD, KEA, PhosphoSite, SIGNOR, dbPTM, phosphoELM; PMID 10753910, 18669648, 15302935, 10792047]; Thr818 [HPRD, KEA, PhosphoSite, SIGNOR, dbPTM, phosphoELM; PMID 10753910, 18669648, 15302935, 10792047]
- Prkaca: Thr198 [PhosphoSite, dbPTM; PMID 12372837, 16765046, 17192257, 20137943, 20481595, 20732331, 21774789]
- Prkcb: Thr500 [Reactome, SIGNOR; PMID 17115692]
- Prkcd: Thr505 [HPRD, KEA, PhosphoSite, REACH, Reactome, SIGNOR, phosphoELM; PMID 11381116, 18669648, 19664995, 20058876, 9748166, 15302935, 19146951]
- Prkce: Thr566 [HPRD, KEA, PhosphoSite, REACH, SIGNOR, dbPTM, phosphoELM; PMID 10945988, 11062054, 12640464, 11964154, 17434141]
- Prkcz: Thr227 [HPRD, KEA; PMID 10357815, 11222751, 14500673, 18691976, 9748166]; Thr410 [HPRD, KEA, NCI-PID, PhosphoSite, Reactome, SIGNOR, dbPTM, phosphoELM; PMID 10357815, 11222751, 14500673, 18691976, 9748166, 11141077, 14604996, 20332120, 9768361, 10075713]
- Rin1: Ser340 [KEA; PMID 11784866]
- Rps6ka1: Ser221 [HPRD, KEA, PhosphoSite, REACH, SIGNOR, phosphoELM; PMID 10480933, 18767875, 20058876, 9430688, 7642538, 27028868]
- Rps6ka2: Ser218 [dbPTM; PMID 10480933, 17192257, 19369195]
- Rps6ka3: Ser227 [NCI-PID, PhosphoSite, REACH, RLIMS-P, SIGNOR, Sparser; PMID 10411321, 10480933, 10856237, 19956600, 28314444]; Ser369 [PhosphoSite]; Ser386 [PhosphoSite, REACH, RLIMS-P; PMID 10411321, 10480933, 10856237]; Thr577 [PhosphoSite]
- Rps6kb1: Thr229 [PhosphoSite]; Thr252 [HPRD, KEA, NCI-PID, PhosphoSite, REACH, RLIMS-P, SIGNOR, Sparser, dbPTM, phosphoELM; PMID 10601311, 9271440, 9427642, 9445476, 10209156, 12967624, 19864428, 21561857, 23769967, 24604594, 27149630, 29257917, 29867948, 31195688, 31402496, 9529606, 9838087]; Thr390 [KEA; PMID 11914378, 12370290, 14560963, 9271440, 9465032]; Ser394 [PhosphoSite]; Thr412 [HPRD, KEA, PhosphoSite, REACH, RLIMS-P, SIGNOR, Sparser, phosphoELM; PMID 10601311, 9271440, 11914378, 15388791, 15718470, 15809305, 16099428, 12967624, 21561857, 9427642, 9445476, 12183455]; Ser427 [KEA, phosphoELM; PMID 9271440]; Ser434 [KEA; PMID 11914378, 12586835, 14993219, 15208671, 15809305, 9271440]; Ser441 [KEA; PMID 17081983, 9271440]; Thr470 [KEA; PMID 9271440]
- Rps6kb2: Thr228 [HPRD, KEA, PhosphoSite, RLIMS-P, SIGNOR; PMID 11733037, 12713446, 15209375, 9445476]; Ser370 [HPRD, KEA, SIGNOR; PMID 11733037]; Thr388 [HPRD, KEA, SIGNOR; PMID 11733037, 14560963]
- Sgk1: Thr256 [HPRD, KEA, NCI-PID, PhosphoSite, REACH, RLIMS-P, Reactome, SIGNOR, Sparser, dbPTM, phosphoELM; PMID 10191262, 10357815, 11500365, 11807089, 12387817, 12912918, 15209375, 18570873, 23317821, 24760523, 24864229, 25384981, 35058797]; Ser422 [HPRD, KEA, REACH, SIGNOR, phosphoELM; PMID 10191262, 12023960, 24864229]
- Sgk2: Thr193 [KEA, PhosphoSite, dbPTM, phosphoELM; PMID 10548550]; Ser356 [SIGNOR; PMID 10548550]
- Sgk3: Thr320 [HPRD, KEA, PhosphoSite, REACH, RLIMS-P, SIGNOR, Sparser, dbPTM, phosphoELM; PMID 10548550, 16790420, 19573809, 25177796, 27481935]; Ser486 [HPRD, KEA, SIGNOR; PMID 10548550, 14604990]
- Syn1: Ser551 [dbPTM; PMID 15822905]
- Tssk3: Thr168 [PhosphoSite, SIGNOR; PMID 16336268]